Vesicle trafficking > endocytic trafficking > clathrin-independent machinery
Solanum tuberosum, MapMan bin assignment (PLAZA 5.0)

Identifier: 22.4.5
Parent bin: Vesicle trafficking > endocytic trafficking
Child terms with annotated genes: Vesicle trafficking > endocytic trafficking > clathrin-independent machinery > adapter protein (Flotillin) (7)

Vesicle trafficking > endocytic trafficking > clathrin-independent machinery > adapter protein (Flotillin) (7):
- LOC102580202 (flotillin-like protein 4)
- LOC102598305 (flotillin-like protein 6)
- LOC102605355 (flotillin-like protein 3)
- LOC107059579 (flotillin-like protein 3)
- PGSC0003DMG400031173
- PGSC0003DMG401020860
- PGSC0003DMG402020860
